One subsystem of EMBL GEMs Bacillus farraginis DSM 16013, a genome-scale metabolic model of Bacillus farraginis DSM 16013: 13 reactions and 20 genes.
The model file names no subsystems; reactions are grouped by the subsystem or pathway that their identifiers have in BiGG, VMH, KEGG or MetaCyc, so a group may be only a fragment of its pathway.

- L-Aspartate + ATP <=> 4-Phospho-L-aspartate + ADP in the cytosol. Aspartate kinase (EC 2.7.2.4), encoded by WP_058002702.1 or WP_058003152.1 or WP_058006620.1.
- L-Aspartate 4-semialdehyde + NADP+ + Phosphate <=> 4-Phospho-L-aspartate + H+ + NADPH in the cytosol. Aspartate-semialdehyde dehydrogenase (EC 1.2.1.11), encoded by WP_058002701.1.
- L-Homoserine + NADP+ <=> L-Aspartate 4-semialdehyde + H+ + NADPH in the cytosol. Homoserine dehydrogenase (NADPH) (EC 1.1.1.3), encoded by WP_058002924.1 or WP_058005704.1.
- L-Aspartate 4-semialdehyde + Pyruvate => 2,3-Dihydrodipicolinate + H+ + 2 H2O in the cytosol. Dihydrodipicolinate synthase, encoded by WP_058002703.1 or WP_058003393.1 or WP_058005495.1.
- 2,3-Dihydrodipicolinate + H+ + NADPH => NADP+ + 2,3,4,5-Tetrahydrodipicolinate in the cytosol. Dihydrodipicolinate reductase (NADPH) (EC 1.3.1.26), encoded by WP_058002380.1.
- H2O + Succinyl-CoA + 2,3,4,5-Tetrahydrodipicolinate => CoA + N-Succinyl-2-L-amino-6-oxoheptanedioate in the cytosol. Tetrahydrodipicolinate succinylase (EC 2.3.1.117), encoded by WP_058002869.1.
- 2-Oxoglutarate + N-Succinyl-LL-2,6-diaminoheptanedioate <=> L-Glutamate + N-Succinyl-2-L-amino-6-oxoheptanedioate in the cytosol. Succinyldiaminopimelate transaminase (EC 2.6.1.17), encoded by WP_058003116.1 or WP_058003852.1.
- ATP + L-Homoserine => ADP + H+ + O-Phospho-L-homoserine in the cytosol. Homoserine kinase (EC 2.7.1.39), encoded by WP_058005706.1.
- H2O + O-Phospho-L-homoserine => Phosphate + L-Threonine in the cytosol. Threonine synthase (EC 4.2.3.1), encoded by WP_058005705.1 or WP_058006651.1.
- H2O + N-Succinyl-LL-2,6-diaminoheptanedioate => LL-2,6-Diaminoheptanedioate + Succinate in the cytosol. Succinyl-diaminopimelate desuccinylase (EC 3.5.1.18), encoded by WP_058005609.1.
- LL-2,6-Diaminoheptanedioate <=> Meso-2,6-Diaminoheptanedioate in the cytosol. Diaminopimelate epimerase (EC 5.1.1.7), encoded by WP_058004341.1.
- Meso-2,6-Diaminoheptanedioate + H+ => CO2 + L-Lysine in the cytosol. Diaminopimelate decarboxylase (EC 4.1.1.20), encoded by WP_058002309.1.
- H+ + L-Lysine => 1,5-Diaminopentane + CO2 in the cytosol. Lysine decarboxylase (EC 4.1.1.18), encoded by WP_058006109.1.

Subsystem: Threonine and Lysine Metabolism